# Fluorobenzoate degradation - Ahrensia marina
KEGG pathway amax00364
Organism: Ahrensia marina (Prokaryotes > Bacteria > Alphaproteobacteria > Ahrensia)
Projected from a reference pathway through KEGG orthologs, so not all of it need apply to this organism.
Class: Metabolism > Xenobiotics biodegradation and metabolism

Reactions
* 2-Bromomaleylacetate => 2-Maleylacetate. 2-Bromomaleylacetate + NADH + H+ <=> 2-Maleylacetate + NAD+ + Bromide (R07781, EC 1.3.1.32). Catalysed by maleylacetate reductase: ABWH92_10395.

Other genes on the map
* ABWH92_10430: intradiol ring-cleavage dioxygenase [K04098; EC 1.13.11.37]
